Prss1
Organism: Rattus norvegicus (translated from human by orthology)
Identifier: P00762
Protein name: Serine protease 1

Regulation collected from pathway and interaction resources:
Foxp3 regulates transcription of Prss1 [HTRIdb; PMID 20554955]
Binding partners, no direction known: App [HINT, HPRD; PMID 20861008, 26957636, 30258049, 30700553, 11827488]; Serpina1 [HINT, HPRD; PMID 11057674, 12860985]; Tfpi [HINT, HPRD; PMID 30700553, 7498454]